# Phytohormone action > signalling peptides > NCRP (non-cysteine-rich-peptide) category > IDL-peptide activity

Organism: Brassica rapa
Source: MapMan bin assignment (PLAZA 5.0)

Phytohormone action > signalling peptides > NCRP (non-cysteine-rich-peptide) category > IDL-peptide activity > IDA/IDL-precursor polypeptide (17):
BraA01t03656Z BraA02t04723Z BraA02t04724Z BraA02t05000Z BraA02t06298Z BraA02t06594Z BraA02t08416Z BraA03t09770Z BraA03t13237Z BraA05t21932Z BraA06t26083Z BraA06t27177Z BraA07t30463Z BraA07t31108Z BraA07t31778Z BraA09t36527Z BraA10t44817Z

Phytohormone action > signalling peptides > NCRP (non-cysteine-rich-peptide) category > IDL-peptide activity > IDA/IDL-peptide receptor (HAESA) (5):
- BraA01t00887Z
- BraA07t28910Z
- BraA08t34501Z
- BraA09t36564Z
- BraA09t39271Z

Identifier: 11.10.1.5
Parent bin: Phytohormone action > signalling peptides > NCRP (non-cysteine-rich-peptide) category
Child terms with annotated genes: Phytohormone action > signalling peptides > NCRP (non-cysteine-rich-peptide) category > IDL-peptide activity > IDA/IDL-precursor polypeptide (17); Phytohormone action > signalling peptides > NCRP (non-cysteine-rich-peptide) category > IDL-peptide activity > IDA/IDL-peptide receptor (HAESA) (5)
